Pyridoxal 5'-phosphate biosynthesis in Diaminobutyricimonas aerilata

Class: Cofactor biosynthesis. Proteins placed by automatic annotation (unreviewed entries).

Member: pyridoxal 5'-phosphate synthase (glutamine hydrolyzing) (EC 4.3.3.6). Genes: pdxS (CLV46_1892, A0A2M9CKB1)
  aldehydo-D-ribose 5-phosphate + D-glyceraldehyde 3-phosphate + L-glutamine = pyridoxal 5'-phosphate + L-glutamate + phosphate + 3 H2O + H(+) [RHEA:31507]
Member: pyridoxal 5'-phosphate synthase (glutamine hydrolyzing) (EC 4.3.3.6); glutaminase (EC 3.5.1.2). Genes: pdxT (CLV46_1891, A0A2M9CKB3)
  aldehydo-D-ribose 5-phosphate + D-glyceraldehyde 3-phosphate + L-glutamine = pyridoxal 5'-phosphate + L-glutamate + phosphate + 3 H2O + H(+) [RHEA:31507]
  L-glutamine + H2O = L-glutamate + NH4(+) [RHEA:15889]
